# Protein translocation > endoplasmic reticulum > co-translational insertion system

Organism: Brassica oleracea
Source: MapMan bin assignment (PLAZA 5.0)

Protein translocation > endoplasmic reticulum > co-translational insertion system > SRP (signal recognition particle) complex (16):
BolC5t30081H, BolC2t08468H, BolC3t15260H, BolC6t35384H, BolC8t50030H, BolC6t39181H, BolC5t32295H, BolC4t22094H, BolC3t18767H, BolC8t47359H, BolC3t18839H, BolC2t12235H, BolC6t35487H, BolC6t38947H, BolC8t47265H, BolC4t28562H

Protein translocation > endoplasmic reticulum > co-translational insertion system > SRP (signal recognition particle) receptor complex (5):
BolC9t59879H, BolC1t00819H, BolC7t46263H, BolC7t40789H, BolC3t12827H

Protein translocation > endoplasmic reticulum > co-translational insertion system > Sec61 subcomplex (16):
BolC8t49992H BolC1t01949H BolC1t01183H BolC4t23061H BolC5t31536H BolC4t28645H BolC3t15327H BolC3t13747H BolC6t38005H BolC2t08221H BolC3t14608H BolC3t15681H BolC4t22230H BolC7t45877H BolC4t27830H BolC9t58187H

Protein translocation > endoplasmic reticulum > co-translational insertion system > accessory component Sec62 (3):
- BolC1t04284H
- BolC3t17425H
- BolC5t33043H

Protein translocation > endoplasmic reticulum > co-translational insertion system > accessory component Sec63 (4):
- BolC6t38049H
- BolC6t40444H
- BolC1t01461H
- BolC2t12483H

Protein translocation > endoplasmic reticulum > co-translational insertion system > accessory component TPR7 (4):
BolC3t13681H, BolC5t31880H, BolC9t58332H, BolC2t07129H

Identifier: 23.3.1
Parent bin: Protein translocation > endoplasmic reticulum
Child terms with annotated genes: Protein translocation > endoplasmic reticulum > co-translational insertion system > SRP (signal recognition particle) complex (16); Protein translocation > endoplasmic reticulum > co-translational insertion system > SRP (signal recognition particle) receptor complex (5); Protein translocation > endoplasmic reticulum > co-translational insertion system > Sec61 subcomplex (16); Protein translocation > endoplasmic reticulum > co-translational insertion system > accessory component Sec62 (3); Protein translocation > endoplasmic reticulum > co-translational insertion system > accessory component Sec63 (4); Protein translocation > endoplasmic reticulum > co-translational insertion system > accessory component TPR7 (4)
